Fatty acid degradation - Pseudomonas glycinae
KEGG pathway pgy00071
Organism: Pseudomonas glycinae (Prokaryotes > Bacteria > other Gammaproteobacteria > Pseudomonas)
Genes are placed on KEGG's reference pathway by orthology. The organism may not use every step.
Class: Metabolism > Lipid metabolism

## beta-Oxidation (module M00087, complete in this genome)
1) Palmitoyl-CoA => trans-Hexadec-2-enoyl-CoA. Palmitoyl-CoA + FAD <=> trans-Hexadec-2-enoyl-CoA + FADH2 (R01279, EC 1.3.8.7, 1.3.8.8, 1.3.99.-). Catalysed by acyl-CoA dehydrogenase: AWU82_02010, AWU82_10680; long-chain-acyl-CoA dehydrogenase: AWU82_27610; acyl-CoA dehydrogenase: fadE (AWU82_24880).
2) trans-Hexadec-2-enoyl-CoA <=> (S)-3-Hydroxyhexadecanoyl-CoA. (S)-3-Hydroxyhexadecanoyl-CoA <=> trans-Hexadec-2-enoyl-CoA + H2O (R04738, EC 4.2.1.17). Catalysed by enoyl-CoA hydratase: AWU82_13280; 3-hydroxyacyl-CoA dehydrogenase / enoyl-CoA hydratase / 3-hydroxybutyryl-CoA epimerase: AWU82_01660; 3-hydroxyacyl-CoA dehydrogenase / enoyl-CoA hydratase / 3-hydroxybutyryl-CoA epimerase / enoyl-CoA isomerase: fadB (AWU82_12020).
3) (S)-3-Hydroxyhexadecanoyl-CoA <=> 3-Oxopalmitoyl-CoA. (S)-3-Hydroxyhexadecanoyl-CoA + NAD+ <=> 3-Oxopalmitoyl-CoA + NADH + H+ (R04737, EC 1.1.1.35). Catalysed by 3-hydroxyacyl-CoA dehydrogenase / enoyl-CoA hydratase / 3-hydroxybutyryl-CoA epimerase: AWU82_01660; 3-hydroxyacyl-CoA dehydrogenase / enoyl-CoA hydratase / 3-hydroxybutyryl-CoA epimerase / enoyl-CoA isomerase: fadB.
4) 3-Oxopalmitoyl-CoA <=> Tetradecanoyl-CoA + Acetyl-CoA. Tetradecanoyl-CoA + Acetyl-CoA <=> CoA + 3-Oxopalmitoyl-CoA (R03991, EC 2.3.1.16). Catalysed by acetyl-CoA acyltransferase: fadA (AWU82_12015), AWU82_24455.
5) Tetradecanoyl-CoA => trans-Tetradec-2-enoyl-CoA. Tetradecanoyl-CoA + FAD <=> trans-Tetradec-2-enoyl-CoA + FADH2 (R03990, EC 1.3.8.7, 1.3.8.8, 1.3.99.-). Catalysed by acyl-CoA dehydrogenase: AWU82_02010, AWU82_10680; long-chain-acyl-CoA dehydrogenase: AWU82_27610; acyl-CoA dehydrogenase: fadE.
6) trans-Tetradec-2-enoyl-CoA <=> (S)-3-Hydroxytetradecanoyl-CoA. (S)-3-Hydroxytetradecanoyl-CoA <=> trans-Tetradec-2-enoyl-CoA + H2O (R04740, EC 4.2.1.17). Catalysed by enoyl-CoA hydratase: AWU82_13280; 3-hydroxyacyl-CoA dehydrogenase / enoyl-CoA hydratase / 3-hydroxybutyryl-CoA epimerase: AWU82_01660; 3-hydroxyacyl-CoA dehydrogenase / enoyl-CoA hydratase / 3-hydroxybutyryl-CoA epimerase / enoyl-CoA isomerase: fadB.
7) (S)-3-Hydroxytetradecanoyl-CoA <=> 3-Oxotetradecanoyl-CoA. (S)-3-Hydroxytetradecanoyl-CoA + NAD+ <=> 3-Oxotetradecanoyl-CoA + NADH (R04739, EC 1.1.1.35). Catalysed by 3-hydroxyacyl-CoA dehydrogenase / enoyl-CoA hydratase / 3-hydroxybutyryl-CoA epimerase: AWU82_01660; 3-hydroxyacyl-CoA dehydrogenase / enoyl-CoA hydratase / 3-hydroxybutyryl-CoA epimerase / enoyl-CoA isomerase: fadB.
8) 3-Oxotetradecanoyl-CoA <=> Lauroyl-CoA + Acetyl-CoA. Lauroyl-CoA + Acetyl-CoA <=> CoA + 3-Oxotetradecanoyl-CoA (R03858, EC 2.3.1.16). Catalysed by acetyl-CoA acyltransferase: fadA, AWU82_24455.
9) Lauroyl-CoA => 2-trans-Dodecenoyl-CoA. Lauroyl-CoA + FAD <=> 2-trans-Dodecenoyl-CoA + FADH2 (R03857, EC 1.3.8.7, 1.3.8.8, 1.3.99.-). Catalysed by acyl-CoA dehydrogenase: AWU82_02010, AWU82_10680; long-chain-acyl-CoA dehydrogenase: AWU82_27610; acyl-CoA dehydrogenase: fadE.
10) 2-trans-Dodecenoyl-CoA <=> (S)-3-Hydroxydodecanoyl-CoA. (S)-3-Hydroxydodecanoyl-CoA <=> 2-trans-Dodecenoyl-CoA + H2O (R04170, EC 4.2.1.17). Catalysed by enoyl-CoA hydratase: AWU82_13280; 3-hydroxyacyl-CoA dehydrogenase / enoyl-CoA hydratase / 3-hydroxybutyryl-CoA epimerase: AWU82_01660; 3-hydroxyacyl-CoA dehydrogenase / enoyl-CoA hydratase / 3-hydroxybutyryl-CoA epimerase / enoyl-CoA isomerase: fadB.
11) (S)-3-Hydroxydodecanoyl-CoA <=> 3-Oxododecanoyl-CoA. (S)-3-Hydroxydodecanoyl-CoA + NAD+ <=> 3-Oxododecanoyl-CoA + NADH + H+ (R04741, EC 1.1.1.35). Catalysed by 3-hydroxyacyl-CoA dehydrogenase / enoyl-CoA hydratase / 3-hydroxybutyryl-CoA epimerase: AWU82_01660; 3-hydroxyacyl-CoA dehydrogenase / enoyl-CoA hydratase / 3-hydroxybutyryl-CoA epimerase / enoyl-CoA isomerase: fadB.
12) 3-Oxododecanoyl-CoA <=> Decanoyl-CoA + Acetyl-CoA. Decanoyl-CoA + Acetyl-CoA <=> CoA + 3-Oxododecanoyl-CoA (R04742, EC 2.3.1.16). Catalysed by acetyl-CoA acyltransferase: fadA, AWU82_24455.
13) Decanoyl-CoA => trans-Dec-2-enoyl-CoA. Decanoyl-CoA + FAD <=> trans-Dec-2-enoyl-CoA + FADH2 (R04754, EC 1.3.8.7, 1.3.8.8, 1.3.99.-). Catalysed by acyl-CoA dehydrogenase: AWU82_02010, AWU82_10680; long-chain-acyl-CoA dehydrogenase: AWU82_27610; acyl-CoA dehydrogenase: fadE.
14) trans-Dec-2-enoyl-CoA <=> (S)-Hydroxydecanoyl-CoA. (S)-Hydroxydecanoyl-CoA <=> trans-Dec-2-enoyl-CoA + H2O (R04744, EC 4.2.1.17). Catalysed by enoyl-CoA hydratase: AWU82_13280; 3-hydroxyacyl-CoA dehydrogenase / enoyl-CoA hydratase / 3-hydroxybutyryl-CoA epimerase: AWU82_01660; 3-hydroxyacyl-CoA dehydrogenase / enoyl-CoA hydratase / 3-hydroxybutyryl-CoA epimerase / enoyl-CoA isomerase: fadB.
15) (S)-Hydroxydecanoyl-CoA <=> 3-Oxodecanoyl-CoA. Reaction R04743. No gene is listed for this step.
16) 3-Oxodecanoyl-CoA <=> Octanoyl-CoA + Acetyl-CoA. Octanoyl-CoA + Acetyl-CoA <=> CoA + 3-Oxodecanoyl-CoA (R03778, EC 2.3.1.16). Catalysed by acetyl-CoA acyltransferase: fadA, AWU82_24455.
17) Octanoyl-CoA => trans-Oct-2-enoyl-CoA. Octanoyl-CoA + FAD <=> trans-Oct-2-enoyl-CoA + FADH2 (R03777, EC 1.3.8.7, 1.3.8.8, 1.3.99.-). Catalysed by acyl-CoA dehydrogenase: AWU82_02010, AWU82_10680; long-chain-acyl-CoA dehydrogenase: AWU82_27610; acyl-CoA dehydrogenase: fadE.
18) trans-Oct-2-enoyl-CoA <=> (S)-3-Hydroxyoctanoyl-CoA. (S)-3-Hydroxyoctanoyl-CoA <=> trans-Oct-2-enoyl-CoA + H2O (R04746, EC 4.2.1.17). Catalysed by enoyl-CoA hydratase: AWU82_13280; 3-hydroxyacyl-CoA dehydrogenase / enoyl-CoA hydratase / 3-hydroxybutyryl-CoA epimerase: AWU82_01660; 3-hydroxyacyl-CoA dehydrogenase / enoyl-CoA hydratase / 3-hydroxybutyryl-CoA epimerase / enoyl-CoA isomerase: fadB.
19) (S)-3-Hydroxyoctanoyl-CoA <=> 3-Oxooctanoyl-CoA. (S)-3-Hydroxyoctanoyl-CoA + NAD+ <=> 3-Oxooctanoyl-CoA + NADH + H+ (R04745, EC 1.1.1.35). Catalysed by 3-hydroxyacyl-CoA dehydrogenase / enoyl-CoA hydratase / 3-hydroxybutyryl-CoA epimerase: AWU82_01660; 3-hydroxyacyl-CoA dehydrogenase / enoyl-CoA hydratase / 3-hydroxybutyryl-CoA epimerase / enoyl-CoA isomerase: fadB.
20) 3-Oxooctanoyl-CoA <=> Hexanoyl-CoA + Acetyl-CoA. Hexanoyl-CoA + Acetyl-CoA <=> CoA + 3-Oxooctanoyl-CoA (R04747, EC 2.3.1.16). Catalysed by acetyl-CoA acyltransferase: fadA, AWU82_24455.
21) Hexanoyl-CoA => trans-Hex-2-enoyl-CoA. Hexanoyl-CoA + FAD <=> trans-Hex-2-enoyl-CoA + FADH2 (R04751, EC 1.3.8.1, 1.3.8.7, 1.3.8.8, 1.3.99.-). Catalysed by butyryl-CoA dehydrogenase: AWU82_13275; acyl-CoA dehydrogenase: AWU82_02010, AWU82_10680; long-chain-acyl-CoA dehydrogenase: AWU82_27610; acyl-CoA dehydrogenase: fadE.
22) trans-Hex-2-enoyl-CoA <=> (S)-Hydroxyhexanoyl-CoA. (S)-Hydroxyhexanoyl-CoA <=> trans-Hex-2-enoyl-CoA + H2O (R04749, EC 4.2.1.17). Catalysed by enoyl-CoA hydratase: AWU82_13280; 3-hydroxyacyl-CoA dehydrogenase / enoyl-CoA hydratase / 3-hydroxybutyryl-CoA epimerase: AWU82_01660; 3-hydroxyacyl-CoA dehydrogenase / enoyl-CoA hydratase / 3-hydroxybutyryl-CoA epimerase / enoyl-CoA isomerase: fadB.
23) (S)-Hydroxyhexanoyl-CoA <=> 3-Oxohexanoyl-CoA. (S)-Hydroxyhexanoyl-CoA + NAD+ <=> 3-Oxohexanoyl-CoA + NADH + H+ (R04748, EC 1.1.1.35). Catalysed by 3-hydroxyacyl-CoA dehydrogenase / enoyl-CoA hydratase / 3-hydroxybutyryl-CoA epimerase: AWU82_01660; 3-hydroxyacyl-CoA dehydrogenase / enoyl-CoA hydratase / 3-hydroxybutyryl-CoA epimerase / enoyl-CoA isomerase: fadB.
24) 3-Oxohexanoyl-CoA <=> Butanoyl-CoA + Acetyl-CoA. Acetyl-CoA + Butanoyl-CoA <=> CoA + 3-Oxohexanoyl-CoA (R01177, EC 2.3.1.16, 2.3.1.9). Catalysed by acetyl-CoA C-acetyltransferase: AWU82_01655, AWU82_05015, AWU82_13270, AWU82_18445; acetyl-CoA acyltransferase: fadA, AWU82_24455.
25) Butanoyl-CoA => Crotonoyl-CoA. Butanoyl-CoA + FAD <=> FADH2 + Crotonoyl-CoA (R01175, EC 1.3.8.1, 1.3.8.7, 1.3.99.-). Catalysed by butyryl-CoA dehydrogenase: AWU82_13275; acyl-CoA dehydrogenase: AWU82_02010, AWU82_10680; acyl-CoA dehydrogenase: fadE.
26) Crotonoyl-CoA <=> (S)-3-Hydroxybutanoyl-CoA. (S)-3-Hydroxybutanoyl-CoA <=> Crotonoyl-CoA + H2O (R03026, EC 4.2.1.17). Catalysed by enoyl-CoA hydratase: AWU82_13280; 3-hydroxyacyl-CoA dehydrogenase / enoyl-CoA hydratase / 3-hydroxybutyryl-CoA epimerase: AWU82_01660; 3-hydroxyacyl-CoA dehydrogenase / enoyl-CoA hydratase / 3-hydroxybutyryl-CoA epimerase / enoyl-CoA isomerase: fadB.
27) (S)-3-Hydroxybutanoyl-CoA <=> Acetoacetyl-CoA. (S)-3-Hydroxybutanoyl-CoA + NAD+ <=> Acetoacetyl-CoA + NADH + H+ (R01975, EC 1.1.1.35). Catalysed by 3-hydroxyacyl-CoA dehydrogenase / enoyl-CoA hydratase / 3-hydroxybutyryl-CoA epimerase: AWU82_01660; 3-hydroxyacyl-CoA dehydrogenase / enoyl-CoA hydratase / 3-hydroxybutyryl-CoA epimerase / enoyl-CoA isomerase: fadB.
28) Acetoacetyl-CoA <=> Acetyl-CoA. 2 Acetyl-CoA <=> CoA + Acetoacetyl-CoA (R00238, EC 2.3.1.16, 2.3.1.9). Catalysed by acetyl-CoA C-acetyltransferase: AWU82_01655, AWU82_05015, AWU82_13270, AWU82_18445; acetyl-CoA acyltransferase: fadA, AWU82_24455.

## Further reactions
- Hexadecanoic acid <=> Palmitoyl-CoA. ATP + Hexadecanoic acid + CoA <=> AMP + Palmitoyl-CoA + Diphosphate (R01280, EC 6.2.1.3). Catalysed by long-chain-fatty-acid---CoA ligase: AWU82_25015, AWU82_25760, AWU82_25765.
- (S)-3-Hydroxybutanoyl-CoA <=> (R)-3-Hydroxybutanoyl-CoA (R03276, EC 5.1.2.3). Catalysed by 3-hydroxyacyl-CoA dehydrogenase / enoyl-CoA hydratase / 3-hydroxybutyryl-CoA epimerase: AWU82_01660; 3-hydroxyacyl-CoA dehydrogenase / enoyl-CoA hydratase / 3-hydroxybutyryl-CoA epimerase / enoyl-CoA isomerase: fadB.
- Glutaryl-CoA => Crotonoyl-CoA. Glutaryl-CoA + FAD <=> FADH2 + Crotonoyl-CoA + CO2 (R02487, EC 1.3.8.6). Catalysed by glutaryl-CoA dehydrogenase: AWU82_05170.
- cis,cis-3,6-Dodecadienoyl-CoA <=> trans,cis-Lauro-2,6-dienoyl-CoA (R04756, EC 5.3.3.8). Catalysed by 3-hydroxyacyl-CoA dehydrogenase / enoyl-CoA hydratase / 3-hydroxybutyryl-CoA epimerase / enoyl-CoA isomerase: fadB.
- Primary alcohol <=> Aldehyde. Primary alcohol + NAD+ <=> Aldehyde + NADH + H+ (R00623, EC 1.1.1.1). Catalysed by S-(hydroxymethyl)glutathione dehydrogenase / alcohol dehydrogenase: AWU82_03770; alcohol dehydrogenase: AWU82_22930.
- Aldehyde <=> Fatty acid. Aldehyde + NAD+ + H2O <=> Fatty acid + NADH + H+ (R00631, EC 1.2.1.3). Catalysed by aldehyde dehydrogenase (NAD+): AWU82_15830.
- Oxidized rubredoxin => Reduced rubredoxin. 2 Reduced rubredoxin + NAD+ + H+ <=> 2 Oxidized rubredoxin + NADH (R02000, EC 1.18.1.1). Catalysed by rubredoxin---NAD+ reductase: AWU82_06970.

## Modules complete in this genome
- beta-Oxidation, acyl-CoA synthesis (M00086)
- beta-Oxidation (M00087)
